Coenzyme A biosynthesis in Gracilibacillus thailandensis

Class: Cofactor biosynthesis. Proteins placed by automatic annotation (unreviewed entries).

Sub-pathway: CoA from (R)-pantothenate
Step 1 of 5: pantothenate kinase (EC 2.7.1.33). Genes: coaX (GH885_20875, A0A6N7R686)
  (R)-pantothenate + ATP = (R)-4'-phosphopantothenate + ADP + H(+) [RHEA:16373]
Step 3 of 5: phosphopantothenoylcysteine decarboxylase (EC 4.1.1.36); phosphopantothenate--cysteine ligase (CTP) (EC 6.3.2.5). Genes: coaBC (GH885_16810, A0A6N7R449)
  N-[(R)-4-phosphopantothenoyl]-L-cysteine + H(+) = (R)-4'-phosphopantetheine + CO2 [RHEA:16793]
  (R)-4'-phosphopantothenate + L-cysteine + CTP = N-[(R)-4-phosphopantothenoyl]-L-cysteine + CMP + diphosphate + H(+) [RHEA:19397]
Step 4 of 5: pantetheine-phosphate adenylyltransferase (EC 2.7.7.3). Genes: coaD (GH885_10250, A0A6N7QZS1)
  (R)-4'-phosphopantetheine + ATP + H(+) = 3'-dephospho-CoA + diphosphate [RHEA:19801]
Step 5 of 5: dephospho-CoA kinase (EC 2.7.1.24). Genes: coaE (GH885_02760, A0A6N7R2K5)
  3'-dephospho-CoA + ATP = ADP + CoA + H(+) [RHEA:18245]
